Organism: Zea mays Oh43
Source: MaizeGDB_E2P2_Oh43 E2P2 pathway table (computationally predicted pathway/genome database)

Steps:
1. a CDP-diacylglycerol + myo-inositol => a 1-phosphatidyl-1D-myo-inositol + CMP + H+ (EC 2.7.8.11)
   enzyme: CDP-diacylglycerol--inositol 3-phosphatidyltransferase, encoded by Zm00039ab279240, Zm00039ab397960

Genes (2): Zm00039ab279240, Zm00039ab397960

The pathway described above is: phosphatidylinositol biosynthesis II (eukaryotes)

Identifier: PWY-7625
Synonyms: L-1-phosphatidyl-inositol biosynthesis II (eukaryotes)
Pathway class: Phosphatidylinositol Biosynthesis
Linked pathways: a CDP-diacylglycerol -> CDP-diacylglycerol biosynthesis I; myo-inositol -> myo-inositol biosynthesis
Evidence in the reference record: computational

Summary (from the reference record of this pathway):
L-1-phosphatidylinositols (PI) are glycerophospholipids that serve as a a minor component in the cytosolic side of eukaryotic cell membranes. Phosphatidylinositol lipids are known as inositides or phosphoinositides. The most common fatty acids of mammalian phosphatidylinositols are stearate in the sn-1 position and arachidonate in the sn-2 position. In eukaryotes PI is synthsized from myo-inositol and a CDP-diacylglycerol in a single step, catalyzed by the enzyme phosphatidylinositol synthase. Bacteria do not possess this enzyme. Instead, they use two enzymes - phosphatidylinositol phosphate synthase, which uses 1D-myo-inositol 3-monophosphate rather than myo-inositol as a substrate, and a phosphatase (see phosphatidylinositol biosynthesis I (bacteria)) [PMID 20798167].
